# RNA processing > pre-mRNA splicing > U2-type-intron-specific major spliceosome > U2 small nuclear ribonucleoprotein particle (snRNP) > splicing factor 3B complex

Organism: Chenopodium quinoa
Source: MapMan bin assignment (PLAZA 5.0)

RNA processing > pre-mRNA splicing > U2-type-intron-specific major spliceosome > U2 small nuclear ribonucleoprotein particle (snRNP) > splicing factor 3B complex > component SF3B1 (4):
AUR62032335, LOC110686051, LOC110721402, LOC110714472

RNA processing > pre-mRNA splicing > U2-type-intron-specific major spliceosome > U2 small nuclear ribonucleoprotein particle (snRNP) > splicing factor 3B complex > component SF3B2 (2):
- AUR62014781
- LOC110706868 (splicing factor 3B subunit 2-like)

RNA processing > pre-mRNA splicing > U2-type-intron-specific major spliceosome > U2 small nuclear ribonucleoprotein particle (snRNP) > splicing factor 3B complex > component SF3B3 (6):
- AUR62002616
- LOC110706025 (spliceosome-associated protein 130 A-like)
- AUR62023868
- LOC110721248 (spliceosome-associated protein 130 A-like)
- LOC110696665 (spliceosome-associated protein 130 A)
- AUR62002317

RNA processing > pre-mRNA splicing > U2-type-intron-specific major spliceosome > U2 small nuclear ribonucleoprotein particle (snRNP) > splicing factor 3B complex > component SF3B4 (2):
LOC110686193 LOC110722733

RNA processing > pre-mRNA splicing > U2-type-intron-specific major spliceosome > U2 small nuclear ribonucleoprotein particle (snRNP) > splicing factor 3B complex > component SF3B5 (2):
- AUR62026315
- AUR62026510

RNA processing > pre-mRNA splicing > U2-type-intron-specific major spliceosome > U2 small nuclear ribonucleoprotein particle (snRNP) > splicing factor 3B complex > component SF3B6 (2):
- LOC110720512 (splicing factor 3B subunit 6-like protein)
- LOC110721529 (splicing factor 3B subunit 6-like protein)

Identifier: 16.2.1.2.4
Parent bin: RNA processing > pre-mRNA splicing > U2-type-intron-specific major spliceosome > U2 small nuclear ribonucleoprotein particle (snRNP)
Child terms with annotated genes: RNA processing > pre-mRNA splicing > U2-type-intron-specific major spliceosome > U2 small nuclear ribonucleoprotein particle (snRNP) > splicing factor 3B complex > component SF3B1 (4); RNA processing > pre-mRNA splicing > U2-type-intron-specific major spliceosome > U2 small nuclear ribonucleoprotein particle (snRNP) > splicing factor 3B complex > component SF3B2 (2); RNA processing > pre-mRNA splicing > U2-type-intron-specific major spliceosome > U2 small nuclear ribonucleoprotein particle (snRNP) > splicing factor 3B complex > component SF3B3 (6); RNA processing > pre-mRNA splicing > U2-type-intron-specific major spliceosome > U2 small nuclear ribonucleoprotein particle (snRNP) > splicing factor 3B complex > component SF3B4 (2); RNA processing > pre-mRNA splicing > U2-type-intron-specific major spliceosome > U2 small nuclear ribonucleoprotein particle (snRNP) > splicing factor 3B complex > component SF3B5 (2); RNA processing > pre-mRNA splicing > U2-type-intron-specific major spliceosome > U2 small nuclear ribonucleoprotein particle (snRNP) > splicing factor 3B complex > component SF3B6 (2)
